Organism: Billgrantia tianxiuensis. Proteins placed by automatic annotation (unreviewed entries).

Member: UDP-N-acetylglucosamine diphosphorylase (EC 2.7.7.23); glucosamine-1-phosphate N-acetyltransferase (EC 2.3.1.157). Genes: glmU (EKK97_23200, A0A6I6SMM3)
  N-acetyl-alpha-D-glucosamine 1-phosphate + UTP + H(+) = UDP-N-acetyl-alpha-D-glucosamine + diphosphate [RHEA:13509]
  alpha-D-glucosamine 1-phosphate + acetyl-CoA = N-acetyl-alpha-D-glucosamine 1-phosphate + CoA + H(+) [RHEA:13725]
Member: lipid-A-disaccharide synthase (EC 2.4.1.182). Genes: lpxB (EKK97_03065, A0A6I6SHC9)
  a lipid X + a UDP-2-N,3-O-bis[(3R)-3-hydroxyacyl]-alpha-D-glucosamine = a lipid A disaccharide + UDP + H(+) [RHEA:67828]

Pathway: LPS lipid A biosynthesis (bacterial outer membrane biogenesis) in Billgrantia tianxiuensis.
